Organism: Pseudomethylobacillus aquaticus. Proteins placed by automatic annotation (unreviewed entries).

Member: chorismate lyase (EC 4.1.3.40). Genes: ubiC (ED236_03700, A0A3N0V214)
  chorismate = 4-hydroxybenzoate + pyruvate [RHEA:16505]
Member: 4-hydroxybenzoate polyprenyltransferase (EC 2.5.1.39). Genes: ubiA (ED236_03695, A0A3N0V207)
  all-trans-octaprenyl diphosphate + 4-hydroxybenzoate = 4-hydroxy-3-(all-trans-octaprenyl)benzoate + diphosphate [RHEA:27782]
Member: 2-methoxy-6-polyprenyl-1,4-benzoquinol methylase (EC 2.1.1.201); demethylmenaquinone methyltransferase (EC 2.1.1.163). Genes: ubiE (ED236_02390, A0A3N0V6D2)
  a 2-methoxy-6-(all-trans-polyprenyl)benzene-1,4-diol + S-adenosyl-L-methionine = a 5-methoxy-2-methyl-3-(all-trans-polyprenyl)benzene-1,4-diol + S-adenosyl-L-homocysteine + H(+) [RHEA:28286]
  a 2-demethylmenaquinol + S-adenosyl-L-methionine = a menaquinol + S-adenosyl-L-homocysteine + H(+) [RHEA:42640]
Member: 3-demethylubiquinol 3-O-methyltransferase (EC 2.1.1.64); 2-polyprenyl-6-hydroxyphenol methylase (EC 2.1.1.222). Genes: ubiG (ED236_09760, A0A3N0UY30)
  a 3-demethylubiquinol + S-adenosyl-L-methionine = a ubiquinol + S-adenosyl-L-homocysteine + H(+) [RHEA:44380]
  a 3-(all-trans-polyprenyl)benzene-1,2-diol + S-adenosyl-L-methionine = a 2-methoxy-6-(all-trans-polyprenyl)phenol + S-adenosyl-L-homocysteine + H(+) [RHEA:31411]
Member: 3-demethoxyubiquinol 3-hydroxylase (EC 1.14.99.60). Genes: coq7 (ED236_07690, A0A3N0V0I4)
  a 5-methoxy-2-methyl-3-(all-trans-polyprenyl)benzene-1,4-diol + AH2 + O2 = a 3-demethylubiquinol + A + H2O [RHEA:50908]
Other members. Genes: ubiK (ED236_04550, A0A3N0V348), ED236_06125 (A0A3N0V3T5), ED236_06120 (A0A3N0V3V2), ubiJ (ED236_02395, A0A3N0V690), ubiB (ED236_02400, A0A3N0V6U6)

Pathway: ubiquinone biosynthesis (cofactor biosynthesis) in Pseudomethylobacillus aquaticus.
